AGORA2 Propionibacterium granulosum DSM 20700: Glycerophospholipid metabolism
Organism: Propionibacterium granulosum DSM 20700
124 reactions and 22 genes.
Reactions are grouped by the subsystem they have in other AGORA2 strains.

reaction | equation | compartment | EC | gene rule | PMID
AGPAT120: 1-tetradecanoyl-sn-glycerol 3-phosphate O-acyltransferase (n-C12:0) | 1-acyl-sn-glycerol 3-phosphate(2-) + Dodecanoyl-ACP (n-C12:0ACP) → acyl carrier protein + 1,2-didodecanoyl-sn-glycerol 3-phosphate | cytoplasm | 2.3.1.51 | g.207782.CDS.1701 or g.207782.CDS.1602 or g.207782.CDS.985 or g.207782.CDS.627 or g.207782.CDS.987 | -
2MBCOATA: 2-methylbutanoyl-CoA[acyl-carrier-protein] transferase | 2-methylbutanoyl-CoA(4-) + acyl carrier protein ⇌ 2-methylbutanoyl-ACP,2-methylbutyryl-ACP + CoA | cytoplasm | 2.3.1.180 | g.207782.CDS.360 | -
AIHPDCOATA: 14-methyl-hexa-decanoyl-ACP[acyl-carrier-protein] transferase | 14-methyl-hexa-decanoyl-ACP + CoA ⇌ acyl carrier protein + fa12coa,Anteiso-C17:0 CoA Anteisoheptadecanoyl-CoA | cytoplasm | 2.3.1.180 | g.207782.CDS.360 | -
AIPDCOATA: 12-methyl-tetra-decanoyl-ACP[acyl-carrier-protein] transferase | 12-methyl-tetra-decanoyl-ACP + CoA ⇌ acyl carrier protein + fa4coa,Anteiso-C15:0 CoA Anteisopentadecanoyl-CoA | cytoplasm | 2.3.1.180 | g.207782.CDS.360 | -
IBCOATA: 2-methylpropionyl-CoA[acyl-carrier-protein] transferase | acyl carrier protein + isobutyryl-CoA(4-) ⇌ 2-methylpropionyl-ACP,isobutyryl-ACP + CoA | cytoplasm | 2.3.1.180 | g.207782.CDS.360 | -
IHDCOATA: 14-methyl-pentadecanoyl-ACP[acyl-carrier-protein] transferase | 14-methyl-pentadecanoyl-ACP + CoA ⇌ acyl carrier protein + fa6coa,Iso-C16:0 CoA Isohexadecanoyl-CoA | cytoplasm | 2.3.1.180 | g.207782.CDS.360 | -
IHPDCOATA: 15-methyl-hexa-decanoyl-ACP[acyl-carrier-protein] transferase | 15-methyl-hexa-decanoyl-ACP + CoA ⇌ acyl carrier protein + fa11coa, Iso-C17:0 CoA Isoheptadecanoyl-CoA | cytoplasm | 2.3.1.180 | g.207782.CDS.360 | -
IPDCOATA: 13-methyl-tetra-decanoyl-ACP[acyl-carrier-protein] transferase | 13-methyl-tetra-decanoyl-ACP + CoA ⇌ acyl carrier protein + fa3coa,Iso-C15:0 CoA Isopentadecanoyl-CoA | cytoplasm | 2.3.1.180 | g.207782.CDS.360 | -
ITDCOATA: 12-methyl-tridecanoyl-ACP[acyl-carrier-protein] transferase | 12-methyl-tridecanoyl-ACP + CoA ⇌ acyl carrier protein + fa1coa,Iso-C14:0 CoA Isotetradecanoyl-CoA | cytoplasm | 2.3.1.180 | g.207782.CDS.360 | -
IVCOATA: 3-methylbutanoyl-CoA[acyl-carrier-protein] transferase | acyl carrier protein + Isovaleryl-CoA ⇌ 3-methylbutanoyl-ACP,isovaleryl-ACP + CoA | cytoplasm | 2.3.1.180 | g.207782.CDS.360 | -
PMTCOATA: hexadecanoyl-ACP[acyl-carrier-protein] transferase | CoA + Palmitoyl-ACP (n-C16:0ACP) ⇌ acyl carrier protein + Palmitoyl-CoA (n-C16:0CoA) | cytoplasm | 2.3.1.180 | g.207782.CDS.360 | -
STCOATA: stearyl-ACP[acyl-carrier-protein] transferase | CoA + Octadecanoyl-ACP (n-C18:0ACP) ⇌ acyl carrier protein + Stearoyl-CoA (n-C18:0CoA) | cytoplasm | 2.3.1.180 | g.207782.CDS.360 | -
TDCOATA: tetradecanoyl-ACP[acyl-carrier-protein] transferase | CoA + Myristoyl-ACP (n-C14:0ACP) ⇌ acyl carrier protein + Tetradecanoyl-CoA (n-C14:0CoA) | cytoplasm | 2.3.1.180 | g.207782.CDS.360 | -
ACOAAGPAT140: myristoyl-1-acylglycerol-3-phosphate O-acyltransferase | 1-tetradecanoyl-sn-glycerol 3-phosphate + Tetradecanoyl-CoA (n-C14:0CoA) → CoA + 1,2-ditetradecanoyl-sn-glycerol 3-phosphate | cytoplasm | 2.3.1.51 | g.207782.CDS.985 or g.207782.CDS.627 or g.207782.CDS.987 or g.207782.CDS.1701 or g.207782.CDS.1602 | -
DASYN140: CDP-diacylglycerol synthetase (n-C14:0) | CTP + H+ + 1,2-ditetradecanoyl-sn-glycerol 3-phosphate → CDP-1,2-ditetradecanoylglycerol + Diphosphate | cytoplasm | 2.7.7.41 | g.207782.CDS.71 | -
PGSA140: Phosphatidylglycerol synthase (n-C14:0) | CDP-1,2-ditetradecanoylglycerol + Glycerol 3-phosphate → CMP + H+ + Phosphatidylglycerophosphate (ditetradecanoyl, n-C14:0) | cytoplasm | 2.7.8.5 | g.207782.CDS.29 or g.207782.CDS.256 or g.207782.CDS.936 | -
ACOAAGPAT180: stearoyl-1-acylglycerol-3-phosphate O-acyltransferase | 1-octadecanoyl-sn-glycerol 3-phosphate + Stearoyl-CoA (n-C18:0CoA) → CoA + 1,2-dioctadecanoyl-sn-glycerol 3-phosphate | cytoplasm | 2.3.1.51 | g.207782.CDS.1602 or g.207782.CDS.1701 or g.207782.CDS.987 or g.207782.CDS.627 or g.207782.CDS.985 | -
DASYN180: CDP-diacylglycerol synthetase (n-C18:0) | CTP + H+ + 1,2-dioctadecanoyl-sn-glycerol 3-phosphate → CDP-1,2-dioctadecanoylglycerol + Diphosphate | cytoplasm | 2.7.7.41 | g.207782.CDS.71 | -
PGSA180: Phosphatidylglycerol synthase (n-C18:0) | CDP-1,2-dioctadecanoylglycerol + Glycerol 3-phosphate → CMP + H+ + Phosphatidylglycerophosphate (dioctadecanoyl, n-C18:0) | cytoplasm | 2.7.8.5 | g.207782.CDS.936 or g.207782.CDS.29 or g.207782.CDS.256 | -
PGPP180: phosphatidylglycerol phosphate phosphatase (n-C18:0) | H2O + Phosphatidylglycerophosphate (dioctadecanoyl, n-C18:0) → Phosphatidylglycerol (dioctadecanoyl, n-C18:0) + phosphate | cytoplasm | 3.1.3.27 | - | -
CLPNS180: stearoyl-cardiolipin synthase | 2 Phosphatidylglycerol (dioctadecanoyl, n-C18:0) ⇌ cardiolipin (tetraoctadecanoyl, n-C18:0) + Glycerol | cytoplasm | 2.7.8.- | - | -
CLPNSAI17: anteisoheptadecanoyl-cardiolipin synthase | 2 Phosphatidylglycerol (14-methyl-hexadecanoyl, anteiso-C17) ⇌ cardiolipin (14-methyl-hexadecanoyl, anteiso-C17) + Glycerol | cytoplasm | 2.7.8.- | - | -
CLPNSI17: isoheptadecanoyl-cardiolipin synthase | 2 Phosphatidylglycerol (15-methyl-hexadecanoyl, iso-C17) ⇌ cardiolipin (15-methyl-hexadecanoyl, iso-C17) + Glycerol | cytoplasm | 2.7.8.- | - | -
GLYK: Glycerol Kinase | ATP + Glycerol → ADP + Glycerol 3-phosphate + H+ | cytoplasm | 2.7.1.30 | g.207782.CDS.831 | -
G3PAT180: glycerol-3-phosphate acyltransferase (C18:0) | Glycerol 3-phosphate + Octadecanoyl-ACP (n-C18:0ACP) → 1-octadecanoyl-sn-glycerol 3-phosphate + acyl carrier protein | cytoplasm | 2.3.1.15 | - | -
AGPAT180: 1-octadecanoyl-sn-glycerol 3-phosphate O-acyltransferase (n-C18:0) | 1-octadecanoyl-sn-glycerol 3-phosphate + Octadecanoyl-ACP (n-C18:0ACP) → acyl carrier protein + 1,2-dioctadecanoyl-sn-glycerol 3-phosphate | cytoplasm | 2.3.1.51 | g.207782.CDS.1602 or g.207782.CDS.1701 or g.207782.CDS.987 or g.207782.CDS.627 or g.207782.CDS.985 | -
LPLIPAL1A180: Lysophospholipase L1 (2-acylglycerophosphotidate, n-C18:0) | 1-octadecanoyl-sn-glycerol 3-phosphate + H2O → Glycerol 3-phosphate + H+ + octadecanoate (n-C18:0) | cytoplasm | 3.1.1.5 | g.207782.CDS.1507 or g.207782.CDS.1555 or g.207782.CDS.1229 or g.207782.CDS.1870 | -
G3PATAI17: anteisoheptadecanoyl-glycerol-3-phosphate O-acyltransferase | fa12coa,Anteiso-C17:0 CoA Anteisoheptadecanoyl-CoA + Glycerol 3-phosphate → 1-anteisoheptadecanoyl-sn-glycerol 3-phosphate (14-methyl-hexadecanoyl, anteiso-C17) + CoA | cytoplasm | 2.3.1.15 | - | -
ACOAAGPATAI17: anteisoheptadecanoyl-1-acylglycerol-3-phosphate O-acyltransferase | 1-anteisoheptadecanoyl-sn-glycerol 3-phosphate (14-methyl-hexadecanoyl, anteiso-C17) + fa12coa,Anteiso-C17:0 CoA Anteisoheptadecanoyl-CoA → CoA + 1,2-dianteisoheptadecanoyl-sn-glycerol 3-phosphate (14-methyl-hexadecanoyl, anteiso-C17) | cytoplasm | 2.3.1.51 | g.207782.CDS.987 or g.207782.CDS.627 or g.207782.CDS.985 or g.207782.CDS.1602 or g.207782.CDS.1701 | -
DASYNAI17: anteisoheptadecanoyl-phosphatidate cytidylyltransferase | CTP + H+ + 1,2-dianteisoheptadecanoyl-sn-glycerol 3-phosphate (14-methyl-hexadecanoyl, anteiso-C17) → CDP-1,2-dianteisoheptadecanoylglycerol (14-methyl-hexadecanoyl, anteiso-C17) + Diphosphate | cytoplasm | 2.7.7.41 | g.207782.CDS.71 | -
PGSAAI17: anteisoheptadecanoyl-CDPdiacylglycerolsn-glycerol-3-phosphate 3-phosphatidyltransferase | CDP-1,2-dianteisoheptadecanoylglycerol (14-methyl-hexadecanoyl, anteiso-C17) + Glycerol 3-phosphate → CMP + H+ + Phosphatidylglycerophosphate (14-methyl-hexadecanoyl, anteiso-C17) | cytoplasm | 2.7.8.5 | g.207782.CDS.256 or g.207782.CDS.29 or g.207782.CDS.936 | -
PGPPAI17: anteisoheptadecanoyl-Phosphatidylglycerophosphate phosphohydrolase | H2O + Phosphatidylglycerophosphate (14-methyl-hexadecanoyl, anteiso-C17) → Phosphatidylglycerol (14-methyl-hexadecanoyl, anteiso-C17) + phosphate | cytoplasm | 3.1.3.27 | - | -
PSSAAI17: anteisoheptadecanoyl-CDPdiacylglycerol-serine O-phosphatidyltransferase | CDP-1,2-dianteisoheptadecanoylglycerol (14-methyl-hexadecanoyl, anteiso-C17) + L-serine → CMP + H+ + Phosphatidylserine (14-methyl-hexadecanoyl, anteiso-C17) | cytoplasm | 2.7.8.8 | - | -
PSDAI17: anteisoheptadecanoyl-phosphatidylserine decarboxylase | H+ + Phosphatidylserine (14-methyl-hexadecanoyl, anteiso-C17) → CO2 + Phosphatidylethanolamine (14-methyl-hexadecanoyl, anteiso-C17) | cytoplasm | 4.1.1.65 | - | -
G3PATI17: isoheptadecanoyl-glycerol-3-phosphate O-acyltransferase | Glycerol 3-phosphate + fa11coa, Iso-C17:0 CoA Isoheptadecanoyl-CoA → 1-isoheptadecanoyl-sn-glycerol 3-phosphate (15-methyl-hexadecanoyl, iso-C17) + CoA | cytoplasm | 2.3.1.15 | - | -
ACOAAGPATI17: isoheptadecanoyl-1-acylglycerol-3-phosphate O-acyltransferase | 1-isoheptadecanoyl-sn-glycerol 3-phosphate (15-methyl-hexadecanoyl, iso-C17) + fa11coa, Iso-C17:0 CoA Isoheptadecanoyl-CoA → CoA + 1,2-diisoheptadecanoyl-sn-glycerol 3-phosphate (15-methyl-hexadecanoyl, iso-C17) | cytoplasm | 2.3.1.51 | g.207782.CDS.1701 or g.207782.CDS.1602 or g.207782.CDS.985 or g.207782.CDS.987 or g.207782.CDS.627 | -
DASYNI17: isoheptadecanoyl-phosphatidate cytidylyltransferase | CTP + H+ + 1,2-diisoheptadecanoyl-sn-glycerol 3-phosphate (15-methyl-hexadecanoyl, iso-C17) → CDP-1,2-diisoheptadecanoylglycerol (15-methyl-hexadecanoyl, iso-C17) + Diphosphate | cytoplasm | 2.7.7.41 | g.207782.CDS.71 | -
PGSAI17: isoheptadecanoyl-CDPdiacylglycerolsn-glycerol-3-phosphate 3-phosphatidyltransferase | CDP-1,2-diisoheptadecanoylglycerol (15-methyl-hexadecanoyl, iso-C17) + Glycerol 3-phosphate → CMP + H+ + Phosphatidylglycerophosphate (15-methyl-hexadecanoyl, iso-C17) | cytoplasm | 2.7.8.5 | g.207782.CDS.936 or g.207782.CDS.29 or g.207782.CDS.256 | -
PGPPI17: isoheptadecanoyl-Phosphatidylglycerophosphate phosphohydrolase | H2O + Phosphatidylglycerophosphate (15-methyl-hexadecanoyl, iso-C17) → Phosphatidylglycerol (15-methyl-hexadecanoyl, iso-C17) + phosphate | cytoplasm | 3.1.3.27 | - | -
PSSAI17: isoheptadecanoyl-CDPdiacylglycerol-serine O-phosphatidyltransferase | CDP-1,2-diisoheptadecanoylglycerol (15-methyl-hexadecanoyl, iso-C17) + L-serine → CMP + H+ + Phosphatidylserine (15-methyl-hexadecanoyl, iso-C17) | cytoplasm | 2.7.8.8 | - | -
PSDI17: isoheptadecanoyl-phosphatidylserine decarboxylase | H+ + Phosphatidylserine (15-methyl-hexadecanoyl, iso-C17) → CO2 + Phosphatidylethanolamine (15-methyl-hexadecanoyl, iso-C17) | cytoplasm | 4.1.1.65 | - | -
G3PCT: glycerol-3-phosphate cytidylyltransferase | CTP + Glycerol 3-phosphate + H+ → CDPglycerol + Diphosphate | cytoplasm | 2.7.7.39 | - | -
G3PD1: Glycerol-3-Phosphate Dehydrogenase (NAD) | Glycerol 3-phosphate + NAD+ ⇌ Dihydroxyacetone phosphate + H+ + NADH | cytoplasm | 1.1.1.94 | - | -
G3PD5: glycerol-3-phosphate dehydrogenase (ubiquinone-8) | Glycerol 3-phosphate + Ubiquinone-8 → Dihydroxyacetone phosphate + Ubiquinol-8 | cytoplasm | 1.1.99.5 | g.207782.CDS.192 and g.207782.CDS.64 | -
G3PD6: glycerol-3-phosphate dehydrogenase (menaquinone-8) | Glycerol 3-phosphate + Menaquinone 8 → Dihydroxyacetone phosphate + Menaquinol 8 | cytoplasm | 1.1.99.5 | g.207782.CDS.64 and g.207782.CDS.192 | -
G3PD7: glycerol-3-phosphate dehydrogenase (demethylmenaquinone-8) | 2-Demethylmenaquinone 8 + Glycerol 3-phosphate → 2-Demethylmenaquinol 8 + Dihydroxyacetone phosphate | cytoplasm | 1.1.99.5 | g.207782.CDS.64 and g.207782.CDS.192 | -
G3PD8i: glycerol 3 phosphate dehydrogenase FAD irreversible | FAD + Glycerol 3-phosphate → Dihydroxyacetone phosphate + FADH2 | cytoplasm | - | g.207782.CDS.192 or g.207782.CDS.64 | -
PGSA120: Phosphatidylglycerol synthase (n-C12:0) | CDP-1,2-didodecanoylglycerol + Glycerol 3-phosphate → CMP + H+ + Phosphatidylglycerophosphate (didodecanoyl, n-C12:0) | cytoplasm | 2.7.8.5 | g.207782.CDS.256 or g.207782.CDS.29 or g.207782.CDS.936 | -
PGSA141: Phosphatidylglycerol synthase (n-C14:1) | CDP-1,2-ditetradec-7-enoylglycerol + Glycerol 3-phosphate → CMP + H+ + Phosphatidylglycerophosphate (ditetradec-7-enoyl, n-C14:1) | cytoplasm | 2.7.8.5 | g.207782.CDS.29 or g.207782.CDS.256 or g.207782.CDS.936 | -
PGSA160: Phosphatidylglycerol synthase (n-C16:0) | CDP-1,2-dihexadecanoylglycerol + Glycerol 3-phosphate → CMP + H+ + Phosphatidylglycerophosphate (dihexadecanoyl, n-C16:0) | cytoplasm | 2.7.8.5 | g.207782.CDS.936 or g.207782.CDS.256 or g.207782.CDS.29 | -
PGSA161: Phosphatidylglycerol synthase (n-C16:1) | CDP-1,2-dihexadec-9-enoylglycerol + Glycerol 3-phosphate → CMP + H+ + Phosphatidylglycerophosphate (dihexadec-9-enoyl, n-C16:1) | cytoplasm | 2.7.8.5 | g.207782.CDS.29 or g.207782.CDS.256 or g.207782.CDS.936 | -
PGSA181: Phosphatidylglycerol synthase (n-C18:1) | CDP-1,2-dioctadec-11-enoylglycerol + Glycerol 3-phosphate → CMP + H+ + Phosphatidylglycerophosphate (dioctadec-11-enoyl, n-C18:1) | cytoplasm | 2.7.8.5 | g.207782.CDS.256 or g.207782.CDS.29 or g.207782.CDS.936 | -
PGSAAI15: anteisopentadecanoyl-CDPdiacylglycerolsn-glycerol-3-phosphate 3-phosphatidyltransferase | CDP-1,2-dianteisopentadecanoylglycerol (12-methyl-tetradecanoyl, anteiso-C15) + Glycerol 3-phosphate → CMP + H+ + Phosphatidylglycerophosphate (12-methyl-tetradecanoyl, anteiso-C15) | cytoplasm | 2.7.8.5 | g.207782.CDS.256 or g.207782.CDS.29 or g.207782.CDS.936 | -
PGSAI14: isotetradecanoyl-CDPdiacylglycerolsn-glycerol-3-phosphate 3-phosphatidyltransferase | CDP-1,2-diisotetradecanoylglycerol (12-methyl-tridecanoyl, iso-C14) + Glycerol 3-phosphate → CMP + H+ + Phosphatidylglycerophosphate (12-methyltridecanoyl, iso-C14) | cytoplasm | 2.7.8.5 | g.207782.CDS.936 or g.207782.CDS.256 or g.207782.CDS.29 | -
PGSAI15: isopentadecanoyl-CDPdiacylglycerolsn-glycerol-3-phosphate 3-phosphatidyltransferase | CDP-1,2-diisopentadecanoylglycerol (13-methyl-tetradecanoyl, iso-C15) + Glycerol 3-phosphate → CMP + H+ + Phosphatidylglycerophosphate (13-methyltetradecanoyl, iso-C15) | cytoplasm | 2.7.8.5 | g.207782.CDS.936 or g.207782.CDS.29 or g.207782.CDS.256 | -
PGSAI16: isohexadecanoyl-CDPdiacylglycerolsn-glycerol-3-phosphate 3-phosphatidyltransferase | CDP-1,2-diisohexadecanoylglycerol (14-methyl-pentadecanoyl, iso-C16) + Glycerol 3-phosphate → CMP + H+ + Phosphatidylglycerophosphate (14-methylpentadecanoyl, iso-C16) | cytoplasm | 2.7.8.5 | g.207782.CDS.936 or g.207782.CDS.29 or g.207782.CDS.256 | -
PSSA180: Phosphatidylserine syntase (n-C18:0) | CDP-1,2-dioctadecanoylglycerol + L-serine → CMP + H+ + phosphatidylserine (dioctadecanoyl, n-C18:0) | cytoplasm | 2.7.8.8 | - | -
PSD180: Phosphatidylserine decarboxylase (n-C18:0) | H+ + phosphatidylserine (dioctadecanoyl, n-C18:0) → CO2 + phosphatidylethanolamine (dioctadecanoyl, n-C18:0) | cytoplasm | 4.1.1.65 | - | -
ACOAAGPAT160: palmitoyl-1-acylglycerol-3-phosphate O-acyltransferase | 1-hexadecanoyl-sn-glycerol 3-phosphate + Palmitoyl-CoA (n-C16:0CoA) → CoA + 1,2-dihexadecanoyl-sn-glycerol 3-phosphate | cytoplasm | 2.3.1.51 | g.207782.CDS.1602 or g.207782.CDS.1701 or g.207782.CDS.627 or g.207782.CDS.987 or g.207782.CDS.985 | -
DASYN160: CDP-diacylglycerol synthetase (n-C16:0) | CTP + H+ + 1,2-dihexadecanoyl-sn-glycerol 3-phosphate → CDP-1,2-dihexadecanoylglycerol + Diphosphate | cytoplasm | 2.7.7.41 | g.207782.CDS.71 | -
ACOAAGPATI14: isotetradecanoyl-1-acylglycerol-3-phosphate O-acyltransferase | 1-isotetradecanoyl-sn-glycerol 3-phosphate (12-methyl-tridecanoyl, iso-C14) + fa1coa,Iso-C14:0 CoA Isotetradecanoyl-CoA → CoA + H+ + 1,2-diisotetradecanoyl-sn-glycerol 3-phosphate (12-methyl-tridecanoyl, iso-C14) | cytoplasm | 2.3.1.51 | g.207782.CDS.1701 or g.207782.CDS.1602 or g.207782.CDS.985 or g.207782.CDS.627 or g.207782.CDS.987 | -
DASYNI14: isotetradecanoyl-phosphatidate cytidylyltransferase | CTP + H+ + 1,2-diisotetradecanoyl-sn-glycerol 3-phosphate (12-methyl-tridecanoyl, iso-C14) → CDP-1,2-diisotetradecanoylglycerol (12-methyl-tridecanoyl, iso-C14) + Diphosphate | cytoplasm | 2.7.7.41 | g.207782.CDS.71 | -
ACOAAGPATI15: isopentadecanoyl-1-acylglycerol-3-phosphate O-acyltransferase | 1-isopentadecanoyl-sn-glycerol 3-phosphate (13-methyl-tetradecanoyl, iso-C15) + fa3coa,Iso-C15:0 CoA Isopentadecanoyl-CoA → CoA + H+ + 1,2-diisopentadecanoyl-sn-glycerol 3-phosphate (13-methyl-tetradecanoyl, iso-C15) | cytoplasm | 2.3.1.51 | g.207782.CDS.985 or g.207782.CDS.987 or g.207782.CDS.627 or g.207782.CDS.1701 or g.207782.CDS.1602 | -
DASYNI15: isopentadecanoyl-phosphatidate cytidylyltransferase | CTP + H+ + 1,2-diisopentadecanoyl-sn-glycerol 3-phosphate (13-methyl-tetradecanoyl, iso-C15) → CDP-1,2-diisopentadecanoylglycerol (13-methyl-tetradecanoyl, iso-C15) + Diphosphate | cytoplasm | 2.7.7.41 | g.207782.CDS.71 | -
ACOAAGPATI16: isohexadecanoyl-1-acylglycerol-3-phosphate O-acyltransferase | 1-isohexadecanoyl-sn-glycerol 3-phosphate (14-methyl-pentadecanoyl, iso-C16) + fa6coa,Iso-C16:0 CoA Isohexadecanoyl-CoA → CoA + H+ + 1,2-diisohexadecanoyl-sn-glycerol 3-phosphate (14-methyl-pentadecanoyl, iso-C16) | cytoplasm | 2.3.1.51 | g.207782.CDS.1701 or g.207782.CDS.1602 or g.207782.CDS.985 or g.207782.CDS.627 or g.207782.CDS.987 | -
DASYNI16: isohexadecanoyl-phosphatidate cytidylyltransferase | CTP + H+ + 1,2-diisohexadecanoyl-sn-glycerol 3-phosphate (14-methyl-pentadecanoyl, iso-C16) → CDP-1,2-diisohexadecanoylglycerol (14-methyl-pentadecanoyl, iso-C16) + Diphosphate | cytoplasm | 2.7.7.41 | g.207782.CDS.71 | -
ACOAAGPATAI15: anteisopentadecanoyl-1-acylglycerol-3-phosphate O-acyltransferase | 1-anteisopentadecanoyl-sn-glycerol 3-phosphate (12-methyl-tetradecanoyl, anteiso-C15) + fa4coa,Anteiso-C15:0 CoA Anteisopentadecanoyl-CoA → CoA + H+ + 1,2-dianteisopentadecanoyl-sn-glycerol 3-phosphate (12-methyl-tetradecanoyl, anteiso-C15) | cytoplasm | 2.3.1.51 | g.207782.CDS.1701 or g.207782.CDS.1602 or g.207782.CDS.985 or g.207782.CDS.627 or g.207782.CDS.987 | -
DASYNAI15: anteisopentadecanoyl-phosphatidate cytidylyltransferase | CTP + H+ + 1,2-dianteisopentadecanoyl-sn-glycerol 3-phosphate (12-methyl-tetradecanoyl, anteiso-C15) → CDP-1,2-dianteisopentadecanoylglycerol (12-methyl-tetradecanoyl, anteiso-C15) + Diphosphate | cytoplasm | 2.7.7.41 | g.207782.CDS.71 | -
DASYN120: CDP-diacylglycerol synthetase (n-C12:0) | CTP + H+ + 1,2-didodecanoyl-sn-glycerol 3-phosphate → CDP-1,2-didodecanoylglycerol + Diphosphate | cytoplasm | 2.7.7.41 | g.207782.CDS.71 | -
AGPAT140: 1-tetradecanoyl-sn-glycerol 3-phosphate O-acyltransferase (n-C14:0) | 1-tetradecanoyl-sn-glycerol 3-phosphate + Myristoyl-ACP (n-C14:0ACP) → acyl carrier protein + 1,2-ditetradecanoyl-sn-glycerol 3-phosphate | cytoplasm | 2.3.1.51 | g.207782.CDS.1701 or g.207782.CDS.1602 or g.207782.CDS.985 or g.207782.CDS.987 or g.207782.CDS.627 | -
AGPAT141: 1-tetradec-7-enoyl-sn-glycerol 3-phosphate O-acyltransferase (n-C14:1) | 1-tetradec-7-enoyl-sn-glycerol 3-phosphate + cis-tetradec-7-enoyl-[acyl-carrier protein] (n-C14:1) → acyl carrier protein + 1,2-ditetradec-7-enoyl-sn-glycerol 3-phosphate | cytoplasm | 2.3.1.51 | g.207782.CDS.1602 or g.207782.CDS.1701 or g.207782.CDS.987 or g.207782.CDS.627 or g.207782.CDS.985 | -
DASYN141: CDP-diacylglycerol synthetase (n-C14:1) | CTP + H+ + 1,2-ditetradec-7-enoyl-sn-glycerol 3-phosphate → CDP-1,2-ditetradec-7-enoylglycerol + Diphosphate | cytoplasm | 2.7.7.41 | g.207782.CDS.71 | -
AGPAT160: 1-hexadecanoyl-sn-glycerol 3-phosphate O-acyltransferase (n-C16:0) | 1-hexadecanoyl-sn-glycerol 3-phosphate + Palmitoyl-ACP (n-C16:0ACP) → acyl carrier protein + 1,2-dihexadecanoyl-sn-glycerol 3-phosphate | cytoplasm | 2.3.1.51 | g.207782.CDS.1602 or g.207782.CDS.1701 or g.207782.CDS.987 or g.207782.CDS.627 or g.207782.CDS.985 | -
AGPAT161: 1-hexadec-7-enoyl-sn-glycerol 3-phosphate O-acyltransferase (n-C16:1) | 1-hexadec-9-enoyl-sn-glycerol 3-phosphate + cis-hexadec-9-enoyl-[acyl-carrier protein] (n-C16:1) → acyl carrier protein + 1,2-dihexadec-9-enoyl-sn-glycerol 3-phosphate | cytoplasm | 2.3.1.51 | g.207782.CDS.1701 or g.207782.CDS.1602 or g.207782.CDS.985 or g.207782.CDS.627 or g.207782.CDS.987 | -
DASYN161: CDP-diacylglycerol synthetase (n-C16:1) | CTP + H+ + 1,2-dihexadec-9-enoyl-sn-glycerol 3-phosphate → CDP-1,2-dihexadec-9-enoylglycerol + Diphosphate | cytoplasm | 2.7.7.41 | g.207782.CDS.71 | -
AGPAT181: 1-octadec-7-enoyl-sn-glycerol 3-phosphate O-acyltransferase (n-C18:1) | 1-octadec-11-enoyl-sn-glycerol 3-phosphate + cis-octadec-11-enoyl-[acyl-carrier protein] (n-C18:1) → acyl carrier protein + 1,2-dioctadec-11-enoyl-sn-glycerol 3-phosphate | cytoplasm | 2.3.1.51 | g.207782.CDS.987 or g.207782.CDS.627 or g.207782.CDS.985 or g.207782.CDS.1602 or g.207782.CDS.1701 | -
DASYN181: CDP-diacylglycerol synthetase (n-C18:1) | CTP + H+ + 1,2-dioctadec-11-enoyl-sn-glycerol 3-phosphate → CDP-1,2-dioctadec-11-enoylglycerol + Diphosphate | cytoplasm | 2.7.7.41 | g.207782.CDS.71 | -
APAT: apolipoprotein N acyl transferase | Acetyl-CoA + H2O + 2,3,4,5-Tetrahydrodipicolinate ⇌ N Acetyl L 2 amino 6 oxopimelate + CoA | cytoplasm | 2.3.1.- | g.207782.CDS.830 | -
CHCOAL: 6-carboxyhexanoate-CoA ligase | ATP + CoA + Pimelate → AMP + Pimeloyl-CoA + Diphosphate | cytoplasm | 6.2.1.14 | g.207782.CDS.914 | -
GPDDA1: Glycerophosphodiester Phosphodiesterase (Glycerophosphocholine) | sn-Glycero-3-phosphocholine + H2O → Choline + Glycerol 3-phosphate + H+ | cytoplasm | 3.1.4.2, 3.1.4.46 | g.207782.CDS.767 or g.207782.CDS.478 | -
LPLIPAL1A120: Lysophospholipase L1 (2-acylglycerophosphotidate, n-C12:0) | 1-acyl-sn-glycerol 3-phosphate(2-) + H2O → laurate + Glycerol 3-phosphate + H+ | cytoplasm | 3.1.1.5 | g.207782.CDS.1870 or g.207782.CDS.1229 or g.207782.CDS.1555 or g.207782.CDS.1507 | -
LPLIPAL1A140: Lysophospholipase L1 (2-acylglycerophosphotidate, n-C14:0) | 1-tetradecanoyl-sn-glycerol 3-phosphate + H2O → Glycerol 3-phosphate + H+ + tetradecanoate (n-C14:0) | cytoplasm | 3.1.1.5 | g.207782.CDS.1507 or g.207782.CDS.1870 or g.207782.CDS.1229 or g.207782.CDS.1555 | -
LPLIPAL1A141: Lysophospholipase L1 (2-acylglycerophosphotidate, n-C14:1) | 1-tetradec-7-enoyl-sn-glycerol 3-phosphate + H2O → Glycerol 3-phosphate + H+ + tetradecenoate (n-C14:1) | cytoplasm | 3.1.1.5 | g.207782.CDS.1555 or g.207782.CDS.1229 or g.207782.CDS.1870 or g.207782.CDS.1507 | -
LPLIPAL1A160: Lysophospholipase L1 (2-acylglycerophosphotidate, n-C16:0) | 1-hexadecanoyl-sn-glycerol 3-phosphate + H2O → Glycerol 3-phosphate + H+ + Hexadecanoate (n-C16:0) | cytoplasm | 3.1.1.5 | g.207782.CDS.1229 or g.207782.CDS.1870 or g.207782.CDS.1555 or g.207782.CDS.1507 | -
LPLIPAL1A161: Lysophospholipase L1 (2-acylglycerophosphotidate, n-C16:1) | 1-hexadec-9-enoyl-sn-glycerol 3-phosphate + H2O → Glycerol 3-phosphate + H+ + Hexadecenoate (n-C16:1) | cytoplasm | 3.1.1.5 | g.207782.CDS.1507 or g.207782.CDS.1555 or g.207782.CDS.1229 or g.207782.CDS.1870 | -
LPLIPAL1A181: Lysophospholipase L1 (2-acylglycerophosphotidate, n-C18:1) | 1-octadec-11-enoyl-sn-glycerol 3-phosphate + H2O → Glycerol 3-phosphate + H+ + octadecenoate (n-C18:1) | cytoplasm | 3.1.1.5 | g.207782.CDS.1555 or g.207782.CDS.1870 or g.207782.CDS.1229 or g.207782.CDS.1507 | -
LPLIPAL1E120: Lysophospholipase L1 (2-acylglycerophosphoethanolamine, n-C12:0) | 1-Acyl-sn-glycero-3-phosphoethanolamine (n-C12:0) + H2O → laurate + sn-Glycero-3-phosphoethanolamine + H+ | cytoplasm | 3.1.1.5 | g.207782.CDS.1507 or g.207782.CDS.1555 or g.207782.CDS.1229 or g.207782.CDS.1870 | -
GPDDA2: Glycerophosphodiester phosphodiesterase (Glycerophosphoethanolamine) | sn-Glycero-3-phosphoethanolamine + H2O → Ethanolamine + Glycerol 3-phosphate + H+ | cytoplasm | 3.1.4.46 | g.207782.CDS.767 or g.207782.CDS.478 | -
LPLIPAL1E140: Lysophospholipase L1 (2-acylglycerophosphoethanolamine, n-C14:0) | 1-Acyl-sn-glycero-3-phosphoethanolamine (n-C14:0) + H2O → sn-Glycero-3-phosphoethanolamine + H+ + tetradecanoate (n-C14:0) | cytoplasm | 3.1.1.5 | g.207782.CDS.1507 or g.207782.CDS.1870 or g.207782.CDS.1229 or g.207782.CDS.1555 | -
LPLIPAL1E141: Lysophospholipase L1 (2-acylglycerophosphoethanolamine, n-C14:1) | 1-Acyl-sn-glycero-3-phosphoethanolamine (n-C14:1) + H2O → sn-Glycero-3-phosphoethanolamine + H+ + tetradecenoate (n-C14:1) | cytoplasm | 3.1.1.5 | g.207782.CDS.1229 or g.207782.CDS.1870 or g.207782.CDS.1555 or g.207782.CDS.1507 | -
LPLIPAL1E160: Lysophospholipase L1 (2-acylglycerophosphoethanolamine, n-C16:0) | 1-Acyl-sn-glycero-3-phosphoethanolamine (n-C16:0) + H2O → sn-Glycero-3-phosphoethanolamine + H+ + Hexadecanoate (n-C16:0) | cytoplasm | 3.1.1.5 | g.207782.CDS.1555 or g.207782.CDS.1870 or g.207782.CDS.1229 or g.207782.CDS.1507 | -
LPLIPAL1E161: Lysophospholipase L1 (2-acylglycerophosphoethanolamine, n-C16:1) | 1-Acyl-sn-glycero-3-phosphoethanolamine (n-C16:1) + H2O → sn-Glycero-3-phosphoethanolamine + H+ + Hexadecenoate (n-C16:1) | cytoplasm | 3.1.1.5 | g.207782.CDS.1507 or g.207782.CDS.1555 or g.207782.CDS.1870 or g.207782.CDS.1229 | -
LPLIPAL1E180: Lysophospholipase L1 (2-acylglycerophosphoethanolamine, n-C18:0) | 1-Acyl-sn-glycero-3-phosphoethanolamine (n-C18:0) + H2O → sn-Glycero-3-phosphoethanolamine + H+ + octadecanoate (n-C18:0) | cytoplasm | 3.1.1.5 | g.207782.CDS.1555 or g.207782.CDS.1870 or g.207782.CDS.1229 or g.207782.CDS.1507 | -
LPLIPAL1E181: Lysophospholipase L1 (2-acylglycerophosphoethanolamine, n-C18:1) | 1-Acyl-sn-glycero-3-phosphoethanolamine (n-C18:1) + H2O → sn-Glycero-3-phosphoethanolamine + H+ + octadecenoate (n-C18:1) | cytoplasm | 3.1.1.5 | g.207782.CDS.1507 or g.207782.CDS.1870 or g.207782.CDS.1229 or g.207782.CDS.1555 | -
LPLIPAL1G120: Lysophospholipase L1 (2-acylglycerophosphoglycerol, n-C12:0) | 1-Acyl-sn-glycero-3-phosphoglycerol (n-C12:0) + H2O → laurate + Glycerophosphoglycerol + H+ | cytoplasm | 3.1.1.5 | g.207782.CDS.1507 or g.207782.CDS.1870 or g.207782.CDS.1229 or g.207782.CDS.1555 | -
GPDDA4: Glycerophosphodiester phosphodiesterase (Glycerophosphoglycerol) | Glycerophosphoglycerol + H2O → Glycerol 3-phosphate + Glycerol + H+ | cytoplasm | 3.1.4.46 | g.207782.CDS.478 or g.207782.CDS.767 | -
LPLIPAL1G140: Lysophospholipase L1 (2-acylglycerophosphoglycerol, n-C14:0) | 1-Acyl-sn-glycero-3-phosphoglycerol (n-C14:0) + H2O → Glycerophosphoglycerol + H+ + tetradecanoate (n-C14:0) | cytoplasm | 3.1.1.5 | g.207782.CDS.1507 or g.207782.CDS.1870 or g.207782.CDS.1229 or g.207782.CDS.1555 | -
LPLIPAL1G141: Lysophospholipase L1 (2-acylglycerophosphoglycerol, n-C14:1) | 1-Acyl-sn-glycero-3-phosphoglycerol (n-C14:1) + H2O → Glycerophosphoglycerol + H+ + tetradecenoate (n-C14:1) | cytoplasm | 3.1.1.5 | g.207782.CDS.1870 or g.207782.CDS.1229 or g.207782.CDS.1555 or g.207782.CDS.1507 | -
LPLIPAL1G160: Lysophospholipase L1 (2-acylglycerophosphoglycerol, n-C16:0) | 1-Acyl-sn-glycero-3-phosphoglycerol (n-C16:0) + H2O → Glycerophosphoglycerol + H+ + Hexadecanoate (n-C16:0) | cytoplasm | 3.1.1.5 | g.207782.CDS.1507 or g.207782.CDS.1870 or g.207782.CDS.1229 or g.207782.CDS.1555 | -
LPLIPAL1G161: Lysophospholipase L1 (2-acylglycerophosphoglycerol, n-C16:1) | 1-Acyl-sn-glycero-3-phosphoglycerol (n-C16:1) + H2O → Glycerophosphoglycerol + H+ + Hexadecenoate (n-C16:1) | cytoplasm | 3.1.1.5 | g.207782.CDS.1229 or g.207782.CDS.1870 or g.207782.CDS.1555 or g.207782.CDS.1507 | -
LPLIPAL1G180: Lysophospholipase L1 (2-acylglycerophosphoglycerol, n-C18:0) | 1-Acyl-sn-glycero-3-phosphoglycerol (n-C18:0) + H2O → Glycerophosphoglycerol + H+ + octadecanoate (n-C18:0) | cytoplasm | 3.1.1.5 | g.207782.CDS.1507 or g.207782.CDS.1870 or g.207782.CDS.1229 or g.207782.CDS.1555 | -
LPLIPAL1G181: Lysophospholipase L1 (2-acylglycerophosphoglycerol, n-C18:1) | 1-Acyl-sn-glycero-3-phosphoglycerol (n-C18:1) + H2O → Glycerophosphoglycerol + H+ + octadecenoate (n-C18:1) | cytoplasm | 3.1.1.5 | g.207782.CDS.1555 or g.207782.CDS.1870 or g.207782.CDS.1229 or g.207782.CDS.1507 | -
LPLIPAL2A120: Lysophospholipase L2 (2-acylglycerophosphotidate, n-C12:0) | 2-dodecanoyl-sn-glycerol 3-phosphate + H2O → laurate + Glycerol 3-phosphate + 2 H+ | cytoplasm | 3.1.1.5 | g.207782.CDS.1507 or g.207782.CDS.1229 or g.207782.CDS.1870 or g.207782.CDS.1555 | -
LPLIPAL2A140: Lysophospholipase L2 (2-acylglycerophosphotidate, n-C14:0) | 2-tetradecanoyl-sn-glycerol 3-phosphate + H2O → Glycerol 3-phosphate + 2 H+ + tetradecanoate (n-C14:0) | cytoplasm | 3.1.1.5 | g.207782.CDS.1507 or g.207782.CDS.1555 or g.207782.CDS.1229 or g.207782.CDS.1870 | -
LPLIPAL2A141: Lysophospholipase L2 (2-acylglycerophosphotidate, n-C14:1) | 2-tetradec-7-enoyl-sn-glycerol 3-phosphate + H2O → Glycerol 3-phosphate + 2 H+ + tetradecenoate (n-C14:1) | cytoplasm | 3.1.1.5 | g.207782.CDS.1555 or g.207782.CDS.1870 or g.207782.CDS.1229 or g.207782.CDS.1507 | -
LPLIPAL2A160: Lysophospholipase L2 (2-acylglycerophosphotidate, n-C16:0) | 2-hexadecanoyl-sn-glycerol 3-phosphate + H2O → Glycerol 3-phosphate + 2 H+ + Hexadecanoate (n-C16:0) | cytoplasm | 3.1.1.5 | g.207782.CDS.1507 or g.207782.CDS.1555 or g.207782.CDS.1229 or g.207782.CDS.1870 | -
LPLIPAL2A161: Lysophospholipase L2 (2-acylglycerophosphotidate, n-C16:1) | 2-hexadec-9-enoyl-sn-glycerol 3-phosphate + H2O → Glycerol 3-phosphate + 2 H+ + Hexadecenoate (n-C16:1) | cytoplasm | 3.1.1.5 | g.207782.CDS.1555 or g.207782.CDS.1229 or g.207782.CDS.1870 or g.207782.CDS.1507 | -
LPLIPAL2A180: Lysophospholipase L2 (2-acylglycerophosphotidate, n-C18:0) | 2-octadecanoyl-sn-glycerol 3-phosphate + H2O → Glycerol 3-phosphate + 2 H+ + octadecanoate (n-C18:0) | cytoplasm | 3.1.1.5 | g.207782.CDS.1870 or g.207782.CDS.1229 or g.207782.CDS.1555 or g.207782.CDS.1507 | -
LPLIPAL2A181: Lysophospholipase L2 (2-acylglycerophosphotidate, n-C18:1) | 2-octadec-11-enoyl-sn-glycerol 3-phosphate + H2O → Glycerol 3-phosphate + 2 H+ + octadecenoate (n-C18:1) | cytoplasm | 3.1.1.5 | g.207782.CDS.1555 or g.207782.CDS.1229 or g.207782.CDS.1870 or g.207782.CDS.1507 | -
LPLIPAL2E120: Lysophospholipase L2 (2-acylglycerophosphoethanolamine, n-C12:0) | 2-Acyl-sn-glycero-3-phosphoethanolamine (n-C12:0) + H2O → laurate + sn-Glycero-3-phosphoethanolamine + H+ | cytoplasm | 3.1.1.5 | g.207782.CDS.1555 or g.207782.CDS.1229 or g.207782.CDS.1870 or g.207782.CDS.1507 | -
LPLIPAL2E140: Lysophospholipase L2 (2-acylglycerophosphoethanolamine, n-C14:0) | 2-Acyl-sn-glycero-3-phosphoethanolamine (n-C14:0) + H2O → sn-Glycero-3-phosphoethanolamine + H+ + tetradecanoate (n-C14:0) | cytoplasm | 3.1.1.5 | g.207782.CDS.1507 or g.207782.CDS.1229 or g.207782.CDS.1870 or g.207782.CDS.1555 | -
LPLIPAL2E141: Lysophospholipase L2 (2-acylglycerophosphoethanolamine, n-C14:1) | 2-Acyl-sn-glycero-3-phosphoethanolamine (n-C14:1) + H2O → sn-Glycero-3-phosphoethanolamine + H+ + tetradecenoate (n-C14:1) | cytoplasm | 3.1.1.5 | g.207782.CDS.1507 or g.207782.CDS.1229 or g.207782.CDS.1870 or g.207782.CDS.1555 | -
LPLIPAL2E160: Lysophospholipase L2 (2-acylglycerophosphoethanolamine, n-C16:0) | 2-Acyl-sn-glycero-3-phosphoethanolamine (n-C16:0) + H2O → sn-Glycero-3-phosphoethanolamine + H+ + Hexadecanoate (n-C16:0) | cytoplasm | 3.1.1.5 | g.207782.CDS.1870 or g.207782.CDS.1229 or g.207782.CDS.1555 or g.207782.CDS.1507 | -
LPLIPAL2E161: Lysophospholipase L2 (2-acylglycerophosphoethanolamine, n-C16:1) | 2-Acyl-sn-glycero-3-phosphoethanolamine (n-C16:1) + H2O → sn-Glycero-3-phosphoethanolamine + H+ + Hexadecenoate (n-C16:1) | cytoplasm | 3.1.1.5 | g.207782.CDS.1507 or g.207782.CDS.1555 or g.207782.CDS.1229 or g.207782.CDS.1870 | -
LPLIPAL2E180: Lysophospholipase L2 (2-acylglycerophosphoethanolamine, n-C18:0) | 2-Acyl-sn-glycero-3-phosphoethanolamine (n-C18:0) + H2O → sn-Glycero-3-phosphoethanolamine + H+ + octadecanoate (n-C18:0) | cytoplasm | 3.1.1.5 | g.207782.CDS.1229 or g.207782.CDS.1870 or g.207782.CDS.1555 or g.207782.CDS.1507 | -
LPLIPAL2E181: Lysophospholipase L2 (2-acylglycerophosphoethanolamine, n-C18:1) | 2-Acyl-sn-glycero-3-phosphoethanolamine (n-C18:1) + H2O → sn-Glycero-3-phosphoethanolamine + H+ + octadecenoate (n-C18:1) | cytoplasm | 3.1.1.5 | g.207782.CDS.1555 or g.207782.CDS.1229 or g.207782.CDS.1870 or g.207782.CDS.1507 | -
LPLIPAL2G120: Lysophospholipase L2 (2-acylglycerophosphoglycerol, n-C12:0) | 2-Acyl-sn-glycero-3-phosphoglycerol (n-C12:0) + H2O → laurate + Glycerophosphoglycerol + H+ | cytoplasm | 3.1.1.5 | g.207782.CDS.1555 or g.207782.CDS.1229 or g.207782.CDS.1870 or g.207782.CDS.1507 | -
LPLIPAL2G140: Lysophospholipase L2 (2-acylglycerophosphoglycerol, n-C14:0) | 2-Acyl-sn-glycero-3-phosphoglycerol (n-C14:0) + H2O → Glycerophosphoglycerol + H+ + tetradecanoate (n-C14:0) | cytoplasm | 3.1.1.5 | g.207782.CDS.1507 or g.207782.CDS.1229 or g.207782.CDS.1870 or g.207782.CDS.1555 | -
LPLIPAL2G141: Lysophospholipase L2 (2-acylglycerophosphoglycerol, n-C14:1) | 2-Acyl-sn-glycero-3-phosphoglycerol (n-C14:1) + H2O → Glycerophosphoglycerol + H+ + tetradecenoate (n-C14:1) | cytoplasm | 3.1.1.5 | g.207782.CDS.1555 or g.207782.CDS.1870 or g.207782.CDS.1229 or g.207782.CDS.1507 | -
LPLIPAL2G160: Lysophospholipase L2 (2-acylglycerophosphoglycerol, n-C16:0) | 2-Acyl-sn-glycero-3-phosphoglycerol (n-C16:0) + H2O → Glycerophosphoglycerol + H+ + Hexadecanoate (n-C16:0) | cytoplasm | 3.1.1.5 | g.207782.CDS.1507 or g.207782.CDS.1555 or g.207782.CDS.1229 or g.207782.CDS.1870 | -
LPLIPAL2G161: Lysophospholipase L2 (2-acylglycerophosphoglycerol, n-C16:1) | 2-Acyl-sn-glycero-3-phosphoglycerol (n-C16:1) + H2O → Glycerophosphoglycerol + H+ + Hexadecenoate (n-C16:1) | cytoplasm | 3.1.1.5 | g.207782.CDS.1555 or g.207782.CDS.1229 or g.207782.CDS.1870 or g.207782.CDS.1507 | -
LPLIPAL2G180: Lysophospholipase L2 (2-acylglycerophosphoglycerol, n-C18:0) | 2-Acyl-sn-glycero-3-phosphoglycerol (n-C18:0) + H2O → Glycerophosphoglycerol + H+ + octadecanoate (n-C18:0) | cytoplasm | 3.1.1.5 | g.207782.CDS.1555 or g.207782.CDS.1870 or g.207782.CDS.1229 or g.207782.CDS.1507 | -
LPLIPAL2G181: Lysophospholipase L2 (2-acylglycerophosphoglycerol, n-C18:1) | 2-Acyl-sn-glycero-3-phosphoglycerol (n-C18:1) + H2O → Glycerophosphoglycerol + H+ + octadecenoate (n-C18:1) | cytoplasm | 3.1.1.5 | g.207782.CDS.1507 or g.207782.CDS.1870 or g.207782.CDS.1229 or g.207782.CDS.1555 | -
PETHCT: Phosphoethanolamine Cytidyltransferase | CTP + O-phosphonatoethanaminium(1-) + H+ → CDP-ethanolamine(1-) + Diphosphate | cytoplasm | 2.7.7.14 | g.207782.CDS.1167 | -